Pathway: Lysine degradation - Rickettsia monacensis
KEGG pathway rmc00310
Organism: Rickettsia monacensis (Prokaryotes > Bacteria > Alphaproteobacteria > Rickettsia)
Derived from the reference map by orthology, which does not show that the pathway is active here.
Class: Metabolism > Amino acid metabolism

## Reactions
5-Oxopentanoate <=> Glutarate. 5-Oxopentanoate + NAD+ + H2O <=> Glutarate + NADH + H+ (R02401, EC 1.2.1.20). Catalysed by succinate-semialdehyde dehydrogenase / glutarate-semialdehyde dehydrogenase: gabD (RMONA_05315).
Acetoacetyl-CoA => Acetyl-CoA. 2 Acetyl-CoA <=> CoA + Acetoacetyl-CoA (R00238, EC 2.3.1.9). Catalysed by acetyl-CoA C-acetyltransferase: phbA (RMONA_03085).
[Dihydrolipoyllysine-residue succinyltransferase] S-glutaryldihydrolipoyllysine => Glutaryl-CoA. Glutaryl-CoA + Enzyme N6-(dihydrolipoyl)lysine <=> CoA + [Dihydrolipoyllysine-residue succinyltransferase] S-glutaryldihydrolipoyllysine (R02571, EC 2.3.1.61). Catalysed by 2-oxoglutarate dehydrogenase E2 component (dihydrolipoamide succinyltransferase): sucB (RMONA_03670).
Enzyme N6-(dihydrolipoyl)lysine => Enzyme N6-(lipoyl)lysine. Enzyme N6-(dihydrolipoyl)lysine + NAD+ <=> Enzyme N6-(lipoyl)lysine + NADH + H+ (R07618, EC 1.8.1.4). Catalysed by dihydrolipoyl dehydrogenase: lpd3 (RMONA_04915), lpd (RMONA_01070).
